A KEGG organism pathway
Organism: Serratia inhibens (Prokaryotes > Bacteria > Enterobacteria > Serratia)
Genes are placed on KEGG's reference pathway by orthology. The organism may not use every step.

Reaction sequence 1:
Step 1: D-Glyceraldehyde 3-phosphate + Pyruvate <=> 1-Deoxy-D-xylulose 5-phosphate. Pyruvate + D-Glyceraldehyde 3-phosphate <=> 1-Deoxy-D-xylulose 5-phosphate + CO2 (R05636, EC 2.2.1.7). Catalysed by 1-deoxy-D-xylulose-5-phosphate synthase: dxs_1 (Q5A_004885), dxs_2 (Q5A_011545).
Step 2: 1-Deoxy-D-xylulose 5-phosphate => 2-C-Methyl-D-erythritol 4-phosphate. 2-C-Methyl-D-erythritol 4-phosphate + NADP+ <=> 1-Deoxy-D-xylulose 5-phosphate + NADPH + H+ (R05688, EC 1.1.1.267). Catalysed by 1-deoxy-D-xylulose-5-phosphate reductoisomerase: dxr (Q5A_019980).
Step 3: 2-C-Methyl-D-erythritol 4-phosphate => 4-(Cytidine 5'-diphospho)-2-C-methyl-D-erythritol. 2-C-Methyl-D-erythritol 4-phosphate + CTP <=> 4-(Cytidine 5'-diphospho)-2-C-methyl-D-erythritol + Diphosphate (R05633, EC 2.7.7.60). Catalysed by 2-C-methyl-D-erythritol 4-phosphate cytidylyltransferase: ispD_1 (Q5A_003615).
Step 4: 4-(Cytidine 5'-diphospho)-2-C-methyl-D-erythritol => 2-Phospho-4-(cytidine 5'-diphospho)-2-C-methyl-D-erythritol. 4-(Cytidine 5'-diphospho)-2-C-methyl-D-erythritol + ATP <=> 2-Phospho-4-(cytidine 5'-diphospho)-2-C-methyl-D-erythritol + ADP (R05634, EC 2.7.1.148). Catalysed by 4-diphosphocytidyl-2-C-methyl-D-erythritol kinase: ispE (Q5A_009970).
Step 5: 2-Phospho-4-(cytidine 5'-diphospho)-2-C-methyl-D-erythritol => 2-C-Methyl-D-erythritol 2,4-cyclodiphosphate. 2-Phospho-4-(cytidine 5'-diphospho)-2-C-methyl-D-erythritol <=> 2-C-Methyl-D-erythritol 2,4-cyclodiphosphate + CMP (R05637, EC 4.6.1.12). Catalysed by 2-C-methyl-D-erythritol 2,4-cyclodiphosphate synthase: ispF (Q5A_003620).
Step 6: 2-C-Methyl-D-erythritol 2,4-cyclodiphosphate => 1-Hydroxy-2-methyl-2-butenyl 4-diphosphate. 2-C-Methyl-D-erythritol 2,4-cyclodiphosphate + 2 Reduced ferredoxin <=> 1-Hydroxy-2-methyl-2-butenyl 4-diphosphate + H2O + 2 Oxidized ferredoxin (R08689, EC 1.17.7.1). Catalysed by (E)-4-hydroxy-3-methylbut-2-enyl-diphosphate synthase: ispG (Q5A_019090). Alternatively: 1-Hydroxy-2-methyl-2-butenyl 4-diphosphate + H2O + Oxidized flavodoxin <=> 2-C-Methyl-D-erythritol 2,4-cyclodiphosphate + Reduced flavodoxin (R10859, EC 1.17.7.3). Catalysed by (E)-4-hydroxy-3-methylbut-2-enyl-diphosphate synthase: ispG.
Step 7: 1-Hydroxy-2-methyl-2-butenyl 4-diphosphate => Isopentenyl diphosphate. 1-Hydroxy-2-methyl-2-butenyl 4-diphosphate + 2 Reduced ferredoxin + 2 H+ <=> Isopentenyl diphosphate + 2 Oxidized ferredoxin + H2O (R05884, EC 1.17.7.4). Catalysed by 4-hydroxy-3-methylbut-2-en-1-yl diphosphate reductase: ispH (Q5A_003025).
Step 8: Isopentenyl diphosphate <=> Dimethylallyl diphosphate (R01123, EC 5.3.3.2). Catalysed by isopentenyl-diphosphate Delta-isomerase: idi_1 (Q5A_011235), idi_2 (Q5A_011550).

Reaction sequence 2 (genes listed for only part of it):
Step 1: Dimethylallyl diphosphate + Isopentenyl diphosphate => Geranyl diphosphate. Dimethylallyl diphosphate + Isopentenyl diphosphate <=> Diphosphate + Geranyl diphosphate (R01658, EC 2.5.1.1). Catalysed by farnesyl diphosphate synthase: ispA (Q5A_004890).
Step 2: Geranyl diphosphate + Isopentenyl diphosphate => trans,trans-Farnesyl diphosphate. Geranyl diphosphate + Isopentenyl diphosphate <=> Diphosphate + trans,trans-Farnesyl diphosphate (R02003, EC 2.5.1.10). Catalysed by farnesyl diphosphate synthase: ispA.
Step 3: trans,trans-Farnesyl diphosphate + Isopentenyl diphosphate => Geranylgeranyl diphosphate. Reaction R02061. No gene is listed for this step.

Further reactions:
Acetyl-CoA <=> Acetoacetyl-CoA. 2 Acetyl-CoA <=> CoA + Acetoacetyl-CoA (R00238, EC 2.3.1.9). Catalysed by acetyl-CoA C-acetyltransferase: phbA (Q5A_021615).
trans-Anhydromevalonate 5-phosphate => Isopentenyl phosphate. trans-Anhydromevalonate 5-phosphate <=> Isopentenyl phosphate + CO2 (R12895, EC 4.1.1.126). Catalysed by flavin prenyltransferase: ubiX (Q5A_017605).
1-Hydroxy-2-methyl-2-butenyl 4-diphosphate => Dimethylallyl diphosphate. Dimethylallyl diphosphate + 2 Oxidized ferredoxin + H2O <=> 1-Hydroxy-2-methyl-2-butenyl 4-diphosphate + 2 Reduced ferredoxin + 2 H+ (R08210, EC 1.17.7.4). Catalysed by 4-hydroxy-3-methylbut-2-en-1-yl diphosphate reductase: ispH.
trans,trans-Farnesyl diphosphate => di-trans,poly-cis-Undecaprenyl diphosphate. trans,trans-Farnesyl diphosphate + 8 Isopentenyl diphosphate <=> di-trans,poly-cis-Undecaprenyl diphosphate + 8 Diphosphate (R06447, EC 2.5.1.31). Catalysed by undecaprenyl diphosphate synthase: ispU (Q5A_019975).
trans,trans-Farnesyl diphosphate => all-trans-Octaprenyl diphosphate. trans,trans-Farnesyl diphosphate + 5 Isopentenyl diphosphate <=> all-trans-Octaprenyl diphosphate + 5 Diphosphate (R09248, EC 2.5.1.90). Catalysed by octaprenyl-diphosphate synthase: ispB (Q5A_001915).

Compounds on the reference map, across all species:
Pyruvate; Acetyl-CoA; D-Glyceraldehyde 3-phosphate; Isopentenyl diphosphate; Dimethylallyl diphosphate; Acetoacetyl-CoA; Geranyl diphosphate; Geranylgeranyl diphosphate; (S)-3-Hydroxy-3-methylglutaryl-CoA; (R)-Mevalonate; trans,trans-Farnesyl diphosphate; (R)-5-Phosphomevalonate; (2E,6E)-Farnesol; (R)-5-Diphosphomevalonate; all-trans-Hexaprenyl diphosphate; cis-1,4-Polyisoprene; 2-trans,6-trans-Farnesal; all-trans-Nonaprenyl diphosphate; all-trans-Octaprenyl diphosphate; all-trans-Heptaprenyl diphosphate; Protein C-terminal S-farnesyl-L-cysteine; di-trans,poly-cis-Undecaprenyl diphosphate; Protein C-terminal S-farnesyl-L-cysteine methyl ester; Phytyl diphosphate; ditrans,polycis-Polyprenyl diphosphate; Polyprenol; 2-C-Methyl-D-erythritol 4-phosphate; 4-(Cytidine 5'-diphospho)-2-C-methyl-D-erythritol; 2-Phospho-4-(cytidine 5'-diphospho)-2-C-methyl-D-erythritol; 1-Deoxy-D-xylulose 5-phosphate; 2-C-Methyl-D-erythritol 2,4-cyclodiphosphate; 1-Hydroxy-2-methyl-2-butenyl 4-diphosphate; Isoprene; 2-cis,6-trans-Farnesyl diphosphate; all-trans-Decaprenyl diphosphate; trans,octacis-Decaprenyl diphosphate; Farnesylcysteine; 2-cis,6-cis-Farnesyl diphosphate; tritrans,heptacis-Undecaprenyl diphosphate; trans,polycis-Polyprenyl diphosphate; S-Farnesyl protein; trans,trans-Farnesyl phosphate; Isopentenyl phosphate; (R)-Mevalonate 3-phosphate; (R)-Mevalonate 3,5-bisphosphate; trans-Anhydromevalonate 5-phosphate

This pathway is Terpenoid backbone biosynthesis - Serratia inhibens.
KEGG pathway sply00900
Class: Metabolism > Metabolism of terpenoids and polyketides

Terpenoids, also known as isoprenoids, are a large class of natural products consisting of isoprene (C5) units. There are two biosynthetic pathways, the mevalonate pathway and the non-mevalonate pathway or the MEP/DOXP pathway, for the terpenoid building blocks: isopentenyl diphosphate (IPP) and dimethylallyl diphosphate (DMAPP). The action of prenyltransferases then generates higher-order building blocks: geranyl diphosphate (GPP), farsenyl diphosphate (FPP), and geranylgeranyl diphosphate (GGPP), which are the precursors of monoterpenoids (C10), sesquiterpenoids (C15), and diterpenoids (C20), respectively. Condensation of these building blocks gives rise to the precursors of sterols (C30) and carotenoids (C40). The MEP/DOXP pathway is absent in higher animals and fungi, but in green plants the MEP/DOXP and mevalonate pathways co-exist in separate cellular compartments. The MEP/DOXP pathway, operating in the plastids, is responsible for the formation of essential oil monoterpenes and linalyl acetate, some sesquiterpenes, diterpenes, and carotenoids and phytol. The mevalonate pathway, operating in the cytosol, gives rise to triterpenes, sterols, and most sesquiterpenes.

Modules complete in this genome:
C10-C20 isoprenoid biosynthesis, bacteria (M00364)
C5 isoprenoid biosynthesis, non-mevalonate pathway (M00096)

Related pathways:
Glycolysis / Gluconeogenesis; Ubiquinone and other terpenoid-quinone biosynthesis; Cysteine and methionine metabolism
